Acetoin degradation in Candidatus Korarchaeum cryptofilum OPF8

Class: Ketone degradation. Proteins placed by automatic annotation (unreviewed entries).

Other members. Genes: Kcr_0725 (B1L4U6)
